KBase model GCF_000283555.1: Valine, leucine and isoleucine biosynthesis
Organism: Candidatus Arthromitus sp. SFB-rat-Yit
3 reactions.
The model file names no subsystems; reactions are grouped by the subsystem or pathway that their identifiers have in BiGG, VMH, KEGG or MetaCyc, so a group may be only a fragment of its pathway.

1. (R)-2,3-Dihydroxy-3-methylpentanoate hydro-lyase, EC 4.2.1.9
   2,3-Dihydroxy-3-methylvalerate → H2O + 3MOP  (cytosol)

2. acetyl-CoA:3-methyl-2-oxobutanoate C-acetyltransferase (thioester-hydrolysing, carboxymethyl-forming), EC 2.3.3.13, 4.1.3.12
   H2O + Acetyl-CoA + 3-Methyl-2-oxobutanoate → CoA + H+ + 2-Isopropylmalate  (cytosol)

3. pyruvate:2-oxobutanoate acetaldehydetransferase (decarboxylating), EC 2.2.1.6
   Pyruvate + H+ + 2-Oxobutyrate → CO2 + 2-Aceto-2-hydroxybutanoate  (cytosol)